Assembly of the pre-replicative complex

Organism: Saccharomyces cerevisiae
Source: Reactome R-SCE-68867; GO: pre-replicative complex assembly (GO:0036388)

Inferred computationally, by protein orthology, from the curated human pathway; names of forms and residue numbers follow that pathway's proteins.

Evidence (PubMed): 9407030, 9927482, 11801723, 9335335, 11046155, 9829972, 9288745

Parent pathway: DNA Replication Pre-Initiation
Child pathways:
- Assembly of the ORC complex at the origin of replication
- CDC6 association with the ORC:origin complex

Steps in order:

Step 1. MCM4, MCM6 and MCM7 form a heterotrimer
MCM7 + MCM4 + MCM6 -> MCM4:MCM6:MCM7
Location: nucleoplasm
Where:
  MCM4:MCM6:MCM7 = complex of MCM7, MCM4, MCM6
Evidence (PubMed): 10884341
Next: step 2

Step 2. MCM2 binds MCM4:MCM6:MCM7 heterotrimer
MCM4:MCM6:MCM7 + MCM2 -> MCM2:MCM4:MCM6:MCM7
Location: nucleoplasm
Where:
  MCM2:MCM4:MCM6:MCM7 = complex of MCM4:MCM6:MCM7, MCM2
Evidence (PubMed): 10884341
Next: step 4

Step 3. MCM3 binds MCM5
MCM5 + MCM3 -> MCM3:MCM5
Location: nucleoplasm
Where:
  MCM3:MCM5 = complex of MCM5, MCM3
Evidence (PubMed): 10884341, 11248027
Next: step 4

Step 4. Formation of MCM2-7 complex
MCM2:MCM4:MCM6:MCM7 + MCM3:MCM5 -> MCM2-7
Location: nucleoplasm
Where:
  MCM2-7 = complex of MCM2:MCM4:MCM6:MCM7, MCM3:MCM5
Evidence (PubMed): 26222030, 27249176

Genes (sub-pathways included) (12): CDC6, MCM2, MCM3, MCM4, MCM5, MCM6, MCM7, ORC1, ORC2, ORC3, ORC4, ORC5